# Selenocompound metabolism - Mycoplasma crocodyli
KEGG pathway mcd00450
Organism: Mycoplasma crocodyli (Prokaryotes > Bacteria > Mycoplasmatota > Mycoplasma)
Genes are placed on KEGG's reference pathway by orthology. The organism may not use every step.
Class: Metabolism > Metabolism of other amino acids

Reactions:
* L-Selenomethionine => Selenomethionyl-tRNA(Met). ATP + L-Selenomethionine + tRNA(Met) <=> AMP + Diphosphate + Selenomethionyl-tRNA(Met) (R04773, EC 6.1.1.10). Catalysed by methionyl-tRNA synthetase: metG (MCRO_0163).
* Selenite => Hydrogen selenide. Hydrogen selenide + 3 NADP+ + 3 H2O <=> Selenite + 3 NADPH + 5 H+ (R03596, EC 1.8.1.9). Catalysed by thioredoxin reductase (NADPH): trxB (MCRO_0649).
* Methylselenic acid => Methaneselenol. 2 NADPH + 2 H+ + Methylselenic acid <=> 2 NADP+ + 2 H2O + Methaneselenol (R09372, EC 1.8.1.9). Catalysed by thioredoxin reductase (NADPH): trxB.
